Organism: Facklamia hominis CCUG 36813. Proteins placed by automatic annotation (unreviewed entries).

Sub-pathway: UMP from orotate
Step 1 of 2: orotate phosphoribosyltransferase (EC 2.4.2.10). Genes: pyrE (HMPREF9706_01294, K1MGE1)
  orotidine 5'-phosphate + diphosphate = orotate + 5-phospho-alpha-D-ribose 1-diphosphate [RHEA:10380]
Step 2 of 2: orotidine-5'-phosphate decarboxylase (EC 4.1.1.23). Genes: pyrF (HMPREF9706_01293, K1LYH5)
  orotidine 5'-phosphate + H(+) = UMP + CO2 [RHEA:11596]

Pathway: UMP biosynthesis via de novo pathway (pyrimidine metabolism) in Facklamia hominis CCUG 36813.
